# Exopolysaccharide biosynthesis - Actinoallomurus sp. NBC_01490
KEGG pathway actq00543
Organism: Actinoallomurus sp. NBC_01490 (Prokaryotes > Bacteria > Actinomycetota > Actinoallomurus)
Projected from a reference pathway through KEGG orthologs, so not all of it need apply to this organism.
Class: Metabolism > Glycan biosynthesis and metabolism

Extracellular polysaccharides or exopolysaccharides (EPS) are diverse macromolecules synthesized by microorganisms and secreted into the surrounding environment. Major parts of biofilms for bacterial communities are formed by exopolysaccharides, such as colonic acid, alginate, Psl polysaccharide, poly-N-acetyl-glucosamine and vibrio polysaccharide. Other examples of EPSs include amylovoran and stewartan in plant-pathogenic bacteria, as well as industrially used xanthan.

## Genes
- OG417_09660: undecaprenyl/decaprenyl-phosphate alpha-N-acetylglucosaminyl 1-phosphate transferase [K02851; EC 2.7.8.33, 2.7.8.35]
- OG417_12130: undecaprenyl/decaprenyl-phosphate alpha-N-acetylglucosaminyl 1-phosphate transferase [K02851; EC 2.7.8.33, 2.7.8.35]
